A KEGG organism pathway
Organism: Facklamia hominis (Prokaryotes > Bacteria > Bacilli > Facklamia)
Projected from a reference pathway through KEGG orthologs, so not all of it need apply to this organism.

Genes:
- R0V13_03750: N-acetylmuramoyl-L-alanine amidase [K01448; EC 3.5.1.28]

The pathway described above: Cationic antimicrobial peptide (CAMP) resistance - Facklamia hominis
KEGG pathway fhm01503
Class: Human Diseases > Drug resistance: antimicrobial
